L-proline biosynthesis in Clostridium cylindrosporum DSM 605

Class: Amino-acid biosynthesis. Proteins placed by automatic annotation (unreviewed entries).

Sub-pathway: L-glutamate 5-semialdehyde from L-glutamate
Step 1 of 2: glutamate 5-kinase (EC 2.7.2.11). Genes: proB (CLCY_2c02820, A0A0J8G199)
  L-glutamate + ATP = L-glutamyl 5-phosphate + ADP [RHEA:14877]
Step 2 of 2: glutamate-5-semialdehyde dehydrogenase (EC 1.2.1.41). Genes: proA (CLCY_2c02810, A0A0J8D600)
  L-glutamate 5-semialdehyde + phosphate + NADP(+) = L-glutamyl 5-phosphate + NADPH + H(+) [RHEA:19541]

Sub-pathway: L-proline from L-glutamate 5-semialdehyde
Step 1 of 1: pyrroline-5-carboxylate reductase (EC 1.5.1.2). Genes: proC (CLCY_7c00880, A0A0J8G600)
  L-proline + NAD(+) = (S)-1-pyrroline-5-carboxylate + NADH + 2 H(+) [RHEA:14105]
  L-proline + NADP(+) = (S)-1-pyrroline-5-carboxylate + NADPH + 2 H(+) [RHEA:14109]
